Regulon: OB02G38920 targets
Species: Oryza brachyantha
Database: PlantRegMap
Method: promoter scan with the factor's binding motif, no further support

Genes with the motif in their promoter (239):
B16-1, EPlOBRG00000000338, EPlOBRG00000000462, EPlOBRG00000001204, EPlOBRG00000001269, EPlOBRG00000001323, EPlOBRG00000001375, EPlOBRG00000001943, OB0044G10170, OB0050G10050, OB0052G10020, OB0104G10030, OB0131G10010, OB0134G10020, OB01G10420, OB01G10940, OB01G11470, OB01G12780, OB01G13330, OB01G16090, OB01G19830, OB01G21170, OB01G24350, OB01G25410, OB01G25570,
OB01G31000, OB01G32260, OB01G38110, OB01G39230, OB01G40740, OB01G43350, OB01G45180, OB01G45760, OB01G45930, OB01G47500, OB01G47630, OB01G47930, OB01G51380, OB01G52070, OB0224G10010, OB02G11170, OB02G11220, OB02G13370, OB02G13410, OB02G18000, OB02G18240, OB02G19400, OB02G19980, OB02G21790, OB02G23720,
OB02G24000, OB02G26200, OB02G26680, OB02G27850, OB02G27890, OB02G28510, OB02G29050, OB02G31020, OB02G35430, OB02G39700, OB02G40470, OB02G40930, OB02G42100, OB02G43230, OB02G44570, OB03G11520, OB03G13030, OB03G15400, OB03G16420, OB03G19360, OB03G19570, OB03G20890, OB03G21210, OB03G22300, OB03G22900,
OB03G24330, OB03G25020, OB03G25970, OB03G26110, OB03G34230, OB03G35100, OB03G35750, OB03G38490, OB03G42040, OB03G44110, OB03G45040, OB03G45050, OB03G45720, OB03G46770, OB03G47560, OB03G47780, OB04G11410, OB04G12060, OB04G12320, OB04G13320, OB04G15150, OB04G15680, OB04G17630, OB04G18500, OB04G20250,
OB04G20570, OB04G23620, OB04G24530, OB04G25040, OB04G27470, OB04G32160, OB04G37560, OB05G11870, OB05G12000, OB05G12310, OB05G15310, OB05G15440, OB05G16650, OB05G19790, OB05G21230, OB05G22720, OB05G24580, OB05G27400, OB05G27480, OB05G29360, OB05G29830, OB05G29890, OB05G31240, OB05G31250, OB05G31720,
OB05G32940, OB05G33050, OB05G33820, OB06G12490, OB06G13630, OB06G14680, OB06G19890, OB06G27300, OB06G28420, OB06G28560, OB06G29130, OB06G29160, OB06G29430, OB06G31200, OB06G32200, OB06G33340, OB06G33670, OB06G34690, OB07G10730, OB07G10930, OB07G11370, OB07G11650, OB07G13810, OB07G13820, OB07G14110,
OB07G14120, OB07G15750, OB07G15760, OB07G16640, OB07G17640, OB07G19980, OB07G20510, OB07G21090, OB07G23390, OB07G23610, OB07G27920, OB07G30760, OB07G32410, OB08G10640, OB08G10650, OB08G13820, OB08G15400, OB08G15630, OB08G15700, OB08G16850, OB08G19520, OB08G20310, OB08G21190, OB08G22230, OB08G24530,
OB08G26620, OB08G27520, OB08G28730, OB08G29180, OB08G29760, OB08G30060, OB08G30580, OB09G11040, OB09G12310, OB09G13000, OB09G14750, OB09G16250, OB09G16630, OB09G21030, OB09G22240, OB09G23320, OB09G23830, OB09G25920, OB09G25930, OB09G26030, OB10G10020, OB10G10830, OB10G11040, OB10G11050, OB10G12190,
OB10G14860, OB10G16540, OB10G17170, OB10G17450, OB10G17930, OB10G21210, OB10G22210, OB10G22480, OB10G22720, OB10G23700, OB10G24750, OB11G11830, OB11G13450, OB11G14430, OB11G14470, OB11G15020, OB11G18330, OB11G20780, OB11G21470, OB11G22170, OB11G22240, OB11G23440, OB11G24170, OB11G26240, OB11G27570,
OB11G27640, OB12G13390, OB12G14170, OB12G19470, OB12G20850, OB12G21300, OB12G22050, OB12G22350, OB12G22730, OB12G23120, OB12G24050, OB12G24650, OB12G25120, OB12G25520
